CDP-diacylglycerol biosynthesis in Thermosulfurimonas marina

Class: Phospholipid metabolism. Proteins placed by automatic annotation (unreviewed entries).

Sub-pathway: CDP-diacylglycerol from sn-glycerol 3-phosphate
Step 3 of 3: phosphatidate cytidylyltransferase (EC 2.7.7.41). Genes: FVE67_00420 (A0A6H1WQ90)
  a 1,2-diacyl-sn-glycero-3-phosphate + CTP + H(+) = a CDP-1,2-diacyl-sn-glycerol + diphosphate [RHEA:16229]
